A KEGG organism pathway
Organism: Flammeovirga kamogawensis (Prokaryotes > Bacteria > Bacteroidota > Flammeovirga)
Genes are placed on KEGG's reference pathway by orthology. The organism may not use every step.

Genes
- rplA (KM029_14975): large subunit ribosomal protein L1 [K02863]
- rplJ (KM029_14970): large subunit ribosomal protein L10 [K02864]
- rplK (KM029_14980): large subunit ribosomal protein L11 [K02867]
- rplN (KM029_10485): large subunit ribosomal protein L14 [K02874]
- rplO (KM029_10440): large subunit ribosomal protein L15 [K02876]
- rplP (KM029_10500): large subunit ribosomal protein L16 [K02878]
- rplQ (KM029_10395): large subunit ribosomal protein L17 [K02879]
- rplR (KM029_10455): large subunit ribosomal protein L18 [K02881]
- rplT (KM029_04740): large subunit ribosomal protein L20 [K02887]
- rplU (KM029_08460): large subunit ribosomal protein L21 [K02888]
- rplV (KM029_15130): large subunit ribosomal protein L22 [K02890]
- rplW (KM029_15115): large subunit ribosomal protein L23 [K02892]
- rplX (KM029_10480): large subunit ribosomal protein L24 [K02895]
- KM029_12970: 50S ribosomal protein L25/general stress protein Ctc [K02897]
- rpmA (KM029_08455): large subunit ribosomal protein L27 [K02899]
- rpmB (KM029_12175): large subunit ribosomal protein L28 [K02902]
- rpmC (KM029_10495): large subunit ribosomal protein L29 [K02904]
- rplC (KM029_15105): large subunit ribosomal protein L3 [K02906]
- rpmD (KM029_10445): large subunit ribosomal protein L30 [K02907]
- rpmF (KM029_03540): large subunit ribosomal protein L32 [K02911]
- rpmG (KM029_12170): large subunit ribosomal protein L33 [K02913]
- rpmH (KM029_11195): large subunit ribosomal protein L34 [K02914]
- rpmI (KM029_04735): large subunit ribosomal protein L35 [K02916]
- rpmJ (KM029_10420): large subunit ribosomal protein L36 [K02919]
- rplD (KM029_15110): large subunit ribosomal protein L4 [K02926]
- rplE (KM029_10475): large subunit ribosomal protein L5 [K02931]
- rplL (KM029_14965): large subunit ribosomal protein L7/L12 [K02935]
- rplI (KM029_04290): large subunit ribosomal protein L9 [K02939]
- rpsA (KM029_04440): small subunit ribosomal protein S1 [K02945]
- rpsK (KM029_10410): small subunit ribosomal protein S11 [K02948]
- rpsL (KM029_13570): small subunit ribosomal protein S12 [K02950]
- rpsM (KM029_10415): small subunit ribosomal protein S13 [K02952]
- rpsN (KM029_10470): small subunit ribosomal protein S14 [K02954]
- rpsO (KM029_13220): small subunit ribosomal protein S15 [K02956]
- rpsQ (KM029_10490): small subunit ribosomal protein S17 [K02961]
- rpsR (KM029_04295): small subunit ribosomal protein S18 [K02963]
- rpsS (KM029_15125): small subunit ribosomal protein S19 [K02965]
- rpsB (KM029_12025): small subunit ribosomal protein S2 [K02967]
- rpsU (KM029_14610): small subunit ribosomal protein S21 [K02970]
- rpsC (KM029_15135): small subunit ribosomal protein S3 [K02982]
- rpsD (KM029_10405): small subunit ribosomal protein S4 [K02986]
- rpsE (KM029_10450): small subunit ribosomal protein S5 [K02988]
- rpsF (KM029_04300): small subunit ribosomal protein S6 [K02990]
- rpsG (KM029_13565): small subunit ribosomal protein S7 [K02992]
- rpsH (KM029_10465): small subunit ribosomal protein S8 [K02994]
- rpsI (KM029_12020): small subunit ribosomal protein S9 [K02996]

This pathway is Ribosome - Flammeovirga kamogawensis.
KEGG pathway fka03010
Class: Genetic Information Processing > Translation
